Organism: Avicennia marina
Source: MapMan bin assignment (PLAZA 5.0)

Genes assigned to this bin (1):
- MSTRG.11305

MapMan bin: Protein homeostasis > ubiquitin-proteasome system > membrane-associated protein degradation > ER-associated protein degradation (ERAD) > HRD1 E3 ubiquitin ligase complex > adaptor protein component HRD3
Identifier: 19.2.4.2.1.3
Parent bin: Protein homeostasis > ubiquitin-proteasome system > membrane-associated protein degradation > ER-associated protein degradation (ERAD) > HRD1 E3 ubiquitin ligase complex
